Citric acid cycle in Bifidobacterium dentium Bd1
Subsystem of AGORA2 Bifidobacterium dentium Bd1, a genome-scale metabolic model of Bifidobacterium dentium Bd1, version 2.01. It holds 19 reactions and 12 genes.

- Citrate <=> cis-Aconitate + H2O in the cytosol. aconitase (half-reaction A, Citrate hydro-lyase) (EC 4.2.1.3), encoded by unknown gene and (WP_003839590.1 or BDP_RS06995).
- cis-Aconitate + H2O <=> Isocitrate in the cytosol. aconitase (half-reaction B, Isocitrate hydro-lyase) (EC 4.2.1.3), encoded by (BDP_RS06995 or WP_003839590.1) and unknown gene.
- Isocitrate + NADP+ => 2-Oxoglutarate + CO2 + NADPH in the cytosol. Isocitrate Dehydrogenase (NADP) (EC 1.1.1.42), encoded by 401473.3.1148_7.peg.
- 2-Oxoglutarate + H+ + Thiamine diphosphate => 3-Carboxy-1-hydroxypropyl-ThPP + CO2 in the cytosol. 2-oxoglutarate dehydrogenase (EC 1.2.4.2), encoded by 401473.3.1239_13.peg.
- 3-Carboxy-1-hydroxypropyl-ThPP + lipoamide <=> S-Succinyldihydrolipoamide + Thiamine diphosphate in the cytosol. 3-Carboxy-1-hydroxypropyl-ThPP:lipoamide (EC 1.2.4.2), encoded by 401473.3.1239_13.peg.
- Citrate + CoA + H+ <=> Acetyl-CoA + H2O + Oxaloacetate in the cytosol. Oxaloacetate synthase, reversible (EC 2.3.3.1, 2.3.3.3, 4.1.3.7), encoded by 401473.3.608.peg.
- L-malate + NAD+ <=> H+ + NADH + Oxaloacetate in the cytosol. Malate Dehydrogenase (EC 1.1.1.299, 1.1.1.37), no gene assigned.
- ITP(3-) + Oxaloacetate <=> CO2 + IDP(3-) + Phosphoenolpyruvate in the cytosol. ITP oxaloacetate carboxy lyase adding ITP phosphoenolpyruvate forming, encoded by WP_003836971.1 or BDP_RS03220.
- ATP + Oxaloacetate <=> ADP + CO2 + Phosphoenolpyruvate in the cytosol. phosphoenolpyruvate carboxykinase (EC 4.1.1.49), no gene assigned.
- FADH2 + Ubiquinone-8 <=> FAD + Ubiquinol-8 in the cytosol. succinate dehyrdogenase (EC 1.3.99.1), encoded by BDP_RS03915 and BDP_RS03920.
- Fumarate + Menaquinol 8 => Menaquinone 8 + Succinate in the cytosol. fumarate reductase (EC 1.3.99.1), encoded by BDP_RS03920 or (BDP_RS03915 and BDP_RS03920).
- FAD + Succinate <=> FADH2 + Fumarate in the cytosol. succinate dehydrogenase (EC 1.3.5.2), encoded by unknown gene and BDP_RS03915 and BDP_RS03920.
- 2-Demethylmenaquinol 8 + Fumarate => 2-Demethylmenaquinone 8 + Succinate in the cytosol. fumarate reductase (EC 1.3.99.1), no gene assigned.
- Ubiquinone-8 + Succinate => Fumarate + Ubiquinol-8 in the cytosol. succinate dehydrogenase (irreversible) (EC 1.3.5.2), no gene assigned.
- Fumarate + Ubiquinol-8 => Ubiquinone-8 + Succinate in the cytosol. fumarate reductase (EC 1.3.99.1), no gene assigned.
- ATP + CoA + Succinate <=> ADP + phosphate + Succinyl-CoA in the cytosol. succinyl-CoA synthetase (ADP-forming) (EC 6.2.1.5), encoded by 401473.3.1113_20.peg or 401473.3.1114_21.peg.
- dihydrolipoamide + Succinyl-CoA => S-Succinyldihydrolipoamide + CoA in the cytosol. succinyl-CoA:enzyme N6-(dihydrolipoyl)lysine S-succinyltransferase, irreversible, encoded by 401473.3.1239_13.peg.
- Fumarate + H2O <=> L-malate in the cytosol. Fumarase (EC 4.2.1.2), no gene assigned.
- L-malate + NAD+ => CO2 + NADH + Pyruvate in the cytosol. malic enzyme (NAD) (EC 1.1.1.38), encoded by BDP_RS05425.